L-lysine biosynthesis via DAP pathway in Rhizobium chutanense

Class: Amino-acid biosynthesis. Proteins placed by automatic annotation (unreviewed entries).

Sub-pathway: (S)-tetrahydrodipicolinate from L-aspartate
Step 1 of 4: aspartate kinase (EC 2.7.2.4). Genes: CO666_00035 (A0A2A6JJ25)
  L-aspartate + ATP = 4-phospho-L-aspartate + ADP [RHEA:23776]
Step 2 of 4: aspartate-semialdehyde dehydrogenase (EC 1.2.1.11). Genes: asd (CO666_01995, A0A2A6JJD1)
  L-aspartate 4-semialdehyde + phosphate + NADP(+) = 4-phospho-L-aspartate + NADPH + H(+) [RHEA:24284]
Step 3 of 4: 4-hydroxy-tetrahydrodipicolinate synthase (EC 4.3.3.7). Genes: dapA (CO666_06475, A0A2A6JGD6)
  L-aspartate 4-semialdehyde + pyruvate = (2S,4S)-4-hydroxy-2,3,4,5-tetrahydrodipicolinate + H2O + H(+) [RHEA:34171]
Step 4 of 4: 4-hydroxy-tetrahydrodipicolinate reductase (EC 1.17.1.8). Genes: dapB (CO666_27865, A0A2A6J4V4), dapB (CO666_12235, A0A2A6JDI7)
  (S)-2,3,4,5-tetrahydrodipicolinate + NADP(+) + H2O = (2S,4S)-4-hydroxy-2,3,4,5-tetrahydrodipicolinate + NADPH + H(+) [RHEA:35331]
  (S)-2,3,4,5-tetrahydrodipicolinate + NAD(+) + H2O = (2S,4S)-4-hydroxy-2,3,4,5-tetrahydrodipicolinate + NADH + H(+) [RHEA:35323]

Sub-pathway: LL-2,6-diaminopimelate from (S)-tetrahydrodipicolinate (succinylase route)
Step 1 of 3: 2,3,4,5-tetrahydropyridine-2,6-dicarboxylate N-succinyltransferase (EC 2.3.1.117). Genes: dapD (CO666_27000, A0A2A6J582)
  (S)-2,3,4,5-tetrahydrodipicolinate + succinyl-CoA + H2O = (S)-2-succinylamino-6-oxoheptanedioate + CoA [RHEA:17325]
Step 3 of 3: succinyl-diaminopimelate desuccinylase (EC 3.5.1.18). Genes: dapE (CO666_26995, A0A2A6J5G0)
  N-succinyl-(2S,6S)-2,6-diaminopimelate + H2O = (2S,6S)-2,6-diaminopimelate + succinate [RHEA:22608]

Sub-pathway: DL-2,6-diaminopimelate from LL-2,6-diaminopimelate
Step 1 of 1: diaminopimelate epimerase (EC 5.1.1.7). Genes: dapF (CO666_01155, A0A2A6JJL3)
  (2S,6S)-2,6-diaminopimelate = meso-2,6-diaminopimelate [RHEA:15393]

Sub-pathway: L-lysine from DL-2,6-diaminopimelate
Step 1 of 1: diaminopimelate decarboxylase (EC 4.1.1.20). Genes: lysA (CO666_00250, A0A2A6JJ64)
  meso-2,6-diaminopimelate + H(+) = L-lysine + CO2 [RHEA:15101]
